Photosynthesis > calvin cycle > ribulose-1,5-bisphosphat carboxylase/oxygenase (RuBisCo) activity > RuBisCo assembly > CPN60 chaperonin heterodimer
Digitaria exilis, MapMan bin assignment (PLAZA 5.0)

Identifier: 1.2.1.2.1
Parent bin: Photosynthesis > calvin cycle > ribulose-1,5-bisphosphat carboxylase/oxygenase (RuBisCo) activity > RuBisCo assembly
Child terms with annotated genes: Photosynthesis > calvin cycle > ribulose-1,5-bisphosphat carboxylase/oxygenase (RuBisCo) activity > RuBisCo assembly > CPN60 chaperonin heterodimer > subunit alpha (4); Photosynthesis > calvin cycle > ribulose-1,5-bisphosphat carboxylase/oxygenase (RuBisCo) activity > RuBisCo assembly > CPN60 chaperonin heterodimer > subunit beta (4)

Photosynthesis > calvin cycle > ribulose-1,5-bisphosphat carboxylase/oxygenase (RuBisCo) activity > RuBisCo assembly > CPN60 chaperonin heterodimer > subunit alpha (4):
- Dexi2B01G0011180
- Dexi3A01G0027330
- Dexi9A01G0000210
- Dexi9B01G0000250

Photosynthesis > calvin cycle > ribulose-1,5-bisphosphat carboxylase/oxygenase (RuBisCo) activity > RuBisCo assembly > CPN60 chaperonin heterodimer > subunit beta (4):
- Dexi1A01G0000440
- Dexi1B01G0000330
- Dexi4B01G0001050
- Dexi7B01G0008430
